Pathway: Homologous recombination - Aminipila terrae
KEGG pathway amic03440
Organism: Aminipila terrae (Prokaryotes > Bacteria > Clostridia > Aminipila)
The steps and any description are KEGG's general ones. This genome's genes are matched to them by orthology.
Class: Genetic Information Processing > Replication and repair

Genes:
recJ (Ami3637_01570): single-stranded-DNA-specific exonuclease RecJ [K07462; EC 3.1.-.-]
ssb (Ami3637_07300): single-stranded DNA-binding protein [K03111]
ssb (Ami3637_16705): single-stranded DNA-binding protein [K03111]
recF (Ami3637_07450): DNA replication/repair protein RecF [K03629]
recO (Ami3637_00570): DNA repair protein RecO [K03584]
recR (Ami3637_10905): recombination protein RecR [K06187]
recA (Ami3637_16470): recombinase RecA [K03553]
ruvA (Ami3637_00425): Holliday junction branch migration protein RuvA [K03550]
ruvC (Ami3637_00430): crossover junction endodeoxyribonuclease RuvC [K01159; EC 3.1.21.10]
recG (Ami3637_16825): ATP-dependent DNA helicase RecG [K03655; EC 5.6.2.4]
Ami3637_06075: ATP-dependent RecD-like DNA helicase [K03581; EC 3.1.11.5]
Ami3637_12560: DNA polymerase III subunit alpha [K02337; EC 2.7.7.7]
Ami3637_13350: PolC-type DNA polymerase III [K03763; EC 2.7.7.7]
Ami3637_07455: DNA polymerase III subunit beta [K02338; EC 2.7.7.7]
dnaX (Ami3637_10895): DNA polymerase III subunit gamma/tau [K02343; EC 2.7.7.7]
holA (Ami3637_14035): DNA polymerase III subunit delta [K02340; EC 2.7.7.7]
Ami3637_11995: hypothetical protein [K02341; EC 2.7.7.7]
priA (Ami3637_13010): primosomal protein N' [K04066; EC 5.6.2.4]
